Organism: Homo sapiens

Predicted complexes listed under this subunit:
- UROD, BLMH, [this subunit] [hu.MAP2]

Subunit: NUDT12